One subsystem of AGORA2 Collinsella aerofaciens ERR2230102, a genome-scale metabolic model of Collinsella aerofaciens ERR2230102, version 2.01: 98 reactions and 15 genes.

- 14-methyl-hexa-decanoyl-ACP + CoA <=> acyl carrier protein + fa12coa,Anteiso-C17:0 CoA Anteisoheptadecanoyl-CoA in the cytosol. 14-methyl-hexa-decanoyl-ACP[acyl-carrier-protein] transferase (EC 2.3.1.180), encoded by ERR2230102.contigs.RAST.CDS.1803.
- 2-methylbutanoyl-CoA(4-) + acyl carrier protein <=> 2-methylbutanoyl-ACP,2-methylbutyryl-ACP + CoA in the cytosol. 2-methylbutanoyl-CoA[acyl-carrier-protein] transferase (EC 2.3.1.180), encoded by ERR2230102.contigs.RAST.CDS.1803.
- 12-methyl-tetra-decanoyl-ACP + CoA <=> acyl carrier protein + fa4coa,Anteiso-C15:0 CoA Anteisopentadecanoyl-CoA in the cytosol. 12-methyl-tetra-decanoyl-ACP[acyl-carrier-protein] transferase (EC 2.3.1.180), encoded by ERR2230102.contigs.RAST.CDS.1803.
- acyl carrier protein + isobutyryl-CoA(4-) <=> 2-methylpropionyl-ACP,isobutyryl-ACP + CoA in the cytosol. 2-methylpropionyl-CoA[acyl-carrier-protein] transferase (EC 2.3.1.180), encoded by ERR2230102.contigs.RAST.CDS.1803.
- 14-methyl-pentadecanoyl-ACP + CoA <=> acyl carrier protein + fa6coa,Iso-C16:0 CoA Isohexadecanoyl-CoA in the cytosol. 14-methyl-pentadecanoyl-ACP[acyl-carrier-protein] transferase (EC 2.3.1.180), encoded by ERR2230102.contigs.RAST.CDS.1803.
- 15-methyl-hexa-decanoyl-ACP + CoA <=> acyl carrier protein + fa11coa, Iso-C17:0 CoA Isoheptadecanoyl-CoA in the cytosol. 15-methyl-hexa-decanoyl-ACP[acyl-carrier-protein] transferase (EC 2.3.1.180), encoded by ERR2230102.contigs.RAST.CDS.1803.
- 13-methyl-tetra-decanoyl-ACP + CoA <=> acyl carrier protein + fa3coa,Iso-C15:0 CoA Isopentadecanoyl-CoA in the cytosol. 13-methyl-tetra-decanoyl-ACP[acyl-carrier-protein] transferase (EC 2.3.1.180), encoded by ERR2230102.contigs.RAST.CDS.1803.
- 12-methyl-tridecanoyl-ACP + CoA <=> acyl carrier protein + fa1coa,Iso-C14:0 CoA Isotetradecanoyl-CoA in the cytosol. 12-methyl-tridecanoyl-ACP[acyl-carrier-protein] transferase (EC 2.3.1.180), encoded by ERR2230102.contigs.RAST.CDS.1803.
- acyl carrier protein + Isovaleryl-CoA <=> 3-methylbutanoyl-ACP,isovaleryl-ACP + CoA in the cytosol. 3-methylbutanoyl-CoA[acyl-carrier-protein] transferase (EC 2.3.1.180), encoded by ERR2230102.contigs.RAST.CDS.1803.
- CoA + Palmitoyl-ACP (n-C16:0ACP) <=> acyl carrier protein + Palmitoyl-CoA (n-C16:0CoA) in the cytosol. hexadecanoyl-ACP[acyl-carrier-protein] transferase (EC 2.3.1.180), encoded by ERR2230102.contigs.RAST.CDS.1803.
- CoA + Octadecanoyl-ACP (n-C18:0ACP) <=> acyl carrier protein + Stearoyl-CoA (n-C18:0CoA) in the cytosol. stearyl-ACP[acyl-carrier-protein] transferase (EC 2.3.1.180), encoded by ERR2230102.contigs.RAST.CDS.1803.
- CoA + Myristoyl-ACP (n-C14:0ACP) <=> acyl carrier protein + Tetradecanoyl-CoA (n-C14:0CoA) in the cytosol. tetradecanoyl-ACP[acyl-carrier-protein] transferase (EC 2.3.1.180), encoded by ERR2230102.contigs.RAST.CDS.1803.
- 1-tetradecanoyl-sn-glycerol 3-phosphate + Tetradecanoyl-CoA (n-C14:0CoA) => CoA + 1,2-ditetradecanoyl-sn-glycerol 3-phosphate in the cytosol. myristoyl-1-acylglycerol-3-phosphate O-acyltransferase (EC 2.3.1.51), encoded by ERR2230102.contigs.RAST.CDS.1385.
- CTP + H+ + 1,2-ditetradecanoyl-sn-glycerol 3-phosphate => CDP-1,2-ditetradecanoylglycerol + Diphosphate in the cytosol. CDP-diacylglycerol synthetase (n-C14:0) (EC 2.7.7.41), encoded by ERR2230102.contigs.RAST.CDS.1568.
- CDP-1,2-ditetradecanoylglycerol + Glycerol 3-phosphate => CMP + H+ + Phosphatidylglycerophosphate (ditetradecanoyl, n-C14:0) in the cytosol. Phosphatidylglycerol synthase (n-C14:0) (EC 2.7.8.5), encoded by ERR2230102.contigs.RAST.CDS.1367 or ERR2230102.contigs.RAST.CDS.1344.
- 1-octadecanoyl-sn-glycerol 3-phosphate + Stearoyl-CoA (n-C18:0CoA) => CoA + 1,2-dioctadecanoyl-sn-glycerol 3-phosphate in the cytosol. stearoyl-1-acylglycerol-3-phosphate O-acyltransferase (EC 2.3.1.51), encoded by ERR2230102.contigs.RAST.CDS.1385.
- CTP + H+ + 1,2-dioctadecanoyl-sn-glycerol 3-phosphate => CDP-1,2-dioctadecanoylglycerol + Diphosphate in the cytosol. CDP-diacylglycerol synthetase (n-C18:0) (EC 2.7.7.41), encoded by ERR2230102.contigs.RAST.CDS.1568.
- CDP-1,2-dioctadecanoylglycerol + Glycerol 3-phosphate => CMP + H+ + Phosphatidylglycerophosphate (dioctadecanoyl, n-C18:0) in the cytosol. Phosphatidylglycerol synthase (n-C18:0) (EC 2.7.8.5), encoded by ERR2230102.contigs.RAST.CDS.1344 or ERR2230102.contigs.RAST.CDS.1367.
- H2O + Phosphatidylglycerophosphate (dioctadecanoyl, n-C18:0) => Phosphatidylglycerol (dioctadecanoyl, n-C18:0) + phosphate in the cytosol. phosphatidylglycerol phosphate phosphatase (n-C18:0) (EC 3.1.3.27), no gene assigned.
- 2 Phosphatidylglycerol (dioctadecanoyl, n-C18:0) <=> cardiolipin (tetraoctadecanoyl, n-C18:0) + Glycerol in the cytosol. stearoyl-cardiolipin synthase (EC 2.7.8.-), no gene assigned.
- 2 Phosphatidylglycerol (14-methyl-hexadecanoyl, anteiso-C17) <=> cardiolipin (14-methyl-hexadecanoyl, anteiso-C17) + Glycerol in the cytosol. anteisoheptadecanoyl-cardiolipin synthase (EC 2.7.8.-), no gene assigned.
- 2 Phosphatidylglycerol (15-methyl-hexadecanoyl, iso-C17) <=> cardiolipin (15-methyl-hexadecanoyl, iso-C17) + Glycerol in the cytosol. isoheptadecanoyl-cardiolipin synthase (EC 2.7.8.-), no gene assigned.
- Glycerol + NAD+ => glycerone + H+ + NADH in the cytosol. Glycerol dehydrogenase (EC 1.1.1.6), encoded by ERR2230102.contigs.RAST.CDS.934 or ERR2230102.contigs.RAST.CDS.1914 or ERR2230102.contigs.RAST.CDS.933.
- ATP + Glycerol => ADP + Glycerol 3-phosphate + H+ in the cytosol. Glycerol Kinase (EC 2.7.1.30), encoded by ERR2230102.contigs.RAST.CDS.691.
- Dodecanoyl-ACP (n-C12:0ACP) + Glycerol 3-phosphate => 1-acyl-sn-glycerol 3-phosphate(2-) + acyl carrier protein in the cytosol. glycerol-3-phosphate acyltransferase (C12:0) (EC 2.3.1.15), encoded by ERR2230102.contigs.RAST.CDS.1381 and ERR2230102.contigs.RAST.CDS.74.
- 1-acyl-sn-glycerol 3-phosphate(2-) + Dodecanoyl-ACP (n-C12:0ACP) => acyl carrier protein + 1,2-didodecanoyl-sn-glycerol 3-phosphate in the cytosol. 1-tetradecanoyl-sn-glycerol 3-phosphate O-acyltransferase (n-C12:0) (EC 2.3.1.51), encoded by ERR2230102.contigs.RAST.CDS.1385.
- CTP + H+ + 1,2-didodecanoyl-sn-glycerol 3-phosphate => CDP-1,2-didodecanoylglycerol + Diphosphate in the cytosol. CDP-diacylglycerol synthetase (n-C12:0) (EC 2.7.7.41), encoded by ERR2230102.contigs.RAST.CDS.1568.
- CDP-1,2-didodecanoylglycerol + Glycerol 3-phosphate => CMP + H+ + Phosphatidylglycerophosphate (didodecanoyl, n-C12:0) in the cytosol. Phosphatidylglycerol synthase (n-C12:0) (EC 2.7.8.5), encoded by ERR2230102.contigs.RAST.CDS.1344 or ERR2230102.contigs.RAST.CDS.1367.
- Glycerol 3-phosphate + Myristoyl-ACP (n-C14:0ACP) => 1-tetradecanoyl-sn-glycerol 3-phosphate + acyl carrier protein in the cytosol. glycerol-3-phosphate acyltransferase (C14:0) (EC 2.3.1.15), encoded by ERR2230102.contigs.RAST.CDS.74 and ERR2230102.contigs.RAST.CDS.1381.
- 1-tetradecanoyl-sn-glycerol 3-phosphate + Myristoyl-ACP (n-C14:0ACP) => acyl carrier protein + 1,2-ditetradecanoyl-sn-glycerol 3-phosphate in the cytosol. 1-tetradecanoyl-sn-glycerol 3-phosphate O-acyltransferase (n-C14:0) (EC 2.3.1.51), encoded by ERR2230102.contigs.RAST.CDS.1385.
- Glycerol 3-phosphate + cis-tetradec-7-enoyl-[acyl-carrier protein] (n-C14:1) => 1-tetradec-7-enoyl-sn-glycerol 3-phosphate + acyl carrier protein in the cytosol. glycerol-3-phosphate acyltransferase (C14:1) (EC 2.3.1.15), encoded by ERR2230102.contigs.RAST.CDS.74 and ERR2230102.contigs.RAST.CDS.1381.
- 1-tetradec-7-enoyl-sn-glycerol 3-phosphate + cis-tetradec-7-enoyl-[acyl-carrier protein] (n-C14:1) => acyl carrier protein + 1,2-ditetradec-7-enoyl-sn-glycerol 3-phosphate in the cytosol. 1-tetradec-7-enoyl-sn-glycerol 3-phosphate O-acyltransferase (n-C14:1) (EC 2.3.1.51), encoded by ERR2230102.contigs.RAST.CDS.1385.
- CTP + H+ + 1,2-ditetradec-7-enoyl-sn-glycerol 3-phosphate => CDP-1,2-ditetradec-7-enoylglycerol + Diphosphate in the cytosol. CDP-diacylglycerol synthetase (n-C14:1) (EC 2.7.7.41), encoded by ERR2230102.contigs.RAST.CDS.1568.
- CDP-1,2-ditetradec-7-enoylglycerol + Glycerol 3-phosphate => CMP + H+ + Phosphatidylglycerophosphate (ditetradec-7-enoyl, n-C14:1) in the cytosol. Phosphatidylglycerol synthase (n-C14:1) (EC 2.7.8.5), encoded by ERR2230102.contigs.RAST.CDS.1344 or ERR2230102.contigs.RAST.CDS.1367.
- Glycerol 3-phosphate + Palmitoyl-ACP (n-C16:0ACP) => 1-hexadecanoyl-sn-glycerol 3-phosphate + acyl carrier protein in the cytosol. glycerol-3-phosphate acyltransferase (C16:0) (EC 2.3.1.15), encoded by ERR2230102.contigs.RAST.CDS.74 and ERR2230102.contigs.RAST.CDS.1381.
- 1-hexadecanoyl-sn-glycerol 3-phosphate + Palmitoyl-CoA (n-C16:0CoA) => CoA + 1,2-dihexadecanoyl-sn-glycerol 3-phosphate in the cytosol. palmitoyl-1-acylglycerol-3-phosphate O-acyltransferase (EC 2.3.1.51), encoded by ERR2230102.contigs.RAST.CDS.1385.
- CTP + H+ + 1,2-dihexadecanoyl-sn-glycerol 3-phosphate => CDP-1,2-dihexadecanoylglycerol + Diphosphate in the cytosol. CDP-diacylglycerol synthetase (n-C16:0) (EC 2.7.7.41), encoded by ERR2230102.contigs.RAST.CDS.1568.
- CDP-1,2-dihexadecanoylglycerol + Glycerol 3-phosphate => CMP + H+ + Phosphatidylglycerophosphate (dihexadecanoyl, n-C16:0) in the cytosol. Phosphatidylglycerol synthase (n-C16:0) (EC 2.7.8.5), encoded by ERR2230102.contigs.RAST.CDS.1367 or ERR2230102.contigs.RAST.CDS.1344.
- 1-hexadecanoyl-sn-glycerol 3-phosphate + Palmitoyl-ACP (n-C16:0ACP) => acyl carrier protein + 1,2-dihexadecanoyl-sn-glycerol 3-phosphate in the cytosol. 1-hexadecanoyl-sn-glycerol 3-phosphate O-acyltransferase (n-C16:0) (EC 2.3.1.51), encoded by ERR2230102.contigs.RAST.CDS.1385.
- Glycerol 3-phosphate + cis-hexadec-9-enoyl-[acyl-carrier protein] (n-C16:1) => 1-hexadec-9-enoyl-sn-glycerol 3-phosphate + acyl carrier protein in the cytosol. glycerol-3-phosphate acyltransferase (C16:1) (EC 2.3.1.15), encoded by ERR2230102.contigs.RAST.CDS.74 and ERR2230102.contigs.RAST.CDS.1381.
- 1-hexadec-9-enoyl-sn-glycerol 3-phosphate + cis-hexadec-9-enoyl-[acyl-carrier protein] (n-C16:1) => acyl carrier protein + 1,2-dihexadec-9-enoyl-sn-glycerol 3-phosphate in the cytosol. 1-hexadec-7-enoyl-sn-glycerol 3-phosphate O-acyltransferase (n-C16:1) (EC 2.3.1.51), encoded by ERR2230102.contigs.RAST.CDS.1385.
- CTP + H+ + 1,2-dihexadec-9-enoyl-sn-glycerol 3-phosphate => CDP-1,2-dihexadec-9-enoylglycerol + Diphosphate in the cytosol. CDP-diacylglycerol synthetase (n-C16:1) (EC 2.7.7.41), encoded by ERR2230102.contigs.RAST.CDS.1568.
- CDP-1,2-dihexadec-9-enoylglycerol + Glycerol 3-phosphate => CMP + H+ + Phosphatidylglycerophosphate (dihexadec-9-enoyl, n-C16:1) in the cytosol. Phosphatidylglycerol synthase (n-C16:1) (EC 2.7.8.5), encoded by ERR2230102.contigs.RAST.CDS.1344 or ERR2230102.contigs.RAST.CDS.1367.
- Glycerol 3-phosphate + Octadecanoyl-ACP (n-C18:0ACP) => 1-octadecanoyl-sn-glycerol 3-phosphate + acyl carrier protein in the cytosol. glycerol-3-phosphate acyltransferase (C18:0) (EC 2.3.1.15), encoded by ERR2230102.contigs.RAST.CDS.1381 and ERR2230102.contigs.RAST.CDS.74.
- 1-octadecanoyl-sn-glycerol 3-phosphate + Octadecanoyl-ACP (n-C18:0ACP) => acyl carrier protein + 1,2-dioctadecanoyl-sn-glycerol 3-phosphate in the cytosol. 1-octadecanoyl-sn-glycerol 3-phosphate O-acyltransferase (n-C18:0) (EC 2.3.1.51), encoded by ERR2230102.contigs.RAST.CDS.1385.
- Glycerol 3-phosphate + cis-octadec-11-enoyl-[acyl-carrier protein] (n-C18:1) => 1-octadec-11-enoyl-sn-glycerol 3-phosphate + acyl carrier protein in the cytosol. glycerol-3-phosphate acyltransferase (C18:1) (EC 2.3.1.15), encoded by ERR2230102.contigs.RAST.CDS.74 and ERR2230102.contigs.RAST.CDS.1381.
- 1-octadec-11-enoyl-sn-glycerol 3-phosphate + cis-octadec-11-enoyl-[acyl-carrier protein] (n-C18:1) => acyl carrier protein + 1,2-dioctadec-11-enoyl-sn-glycerol 3-phosphate in the cytosol. 1-octadec-7-enoyl-sn-glycerol 3-phosphate O-acyltransferase (n-C18:1) (EC 2.3.1.51), encoded by ERR2230102.contigs.RAST.CDS.1385.
- CTP + H+ + 1,2-dioctadec-11-enoyl-sn-glycerol 3-phosphate => CDP-1,2-dioctadec-11-enoylglycerol + Diphosphate in the cytosol. CDP-diacylglycerol synthetase (n-C18:1) (EC 2.7.7.41), encoded by ERR2230102.contigs.RAST.CDS.1568.
- CDP-1,2-dioctadec-11-enoylglycerol + Glycerol 3-phosphate => CMP + H+ + Phosphatidylglycerophosphate (dioctadec-11-enoyl, n-C18:1) in the cytosol. Phosphatidylglycerol synthase (n-C18:1) (EC 2.7.8.5), encoded by ERR2230102.contigs.RAST.CDS.1344 or ERR2230102.contigs.RAST.CDS.1367.
- fa4coa,Anteiso-C15:0 CoA Anteisopentadecanoyl-CoA + Glycerol 3-phosphate + H+ => 1-anteisopentadecanoyl-sn-glycerol 3-phosphate (12-methyl-tetradecanoyl, anteiso-C15) + CoA in the cytosol. anteisopentadecanoyl-glycerol-3-phosphate O-acyltransferase (EC 2.3.1.15), encoded by ERR2230102.contigs.RAST.CDS.1381 and ERR2230102.contigs.RAST.CDS.74.
- 1-anteisopentadecanoyl-sn-glycerol 3-phosphate (12-methyl-tetradecanoyl, anteiso-C15) + fa4coa,Anteiso-C15:0 CoA Anteisopentadecanoyl-CoA => CoA + H+ + 1,2-dianteisopentadecanoyl-sn-glycerol 3-phosphate (12-methyl-tetradecanoyl, anteiso-C15) in the cytosol. anteisopentadecanoyl-1-acylglycerol-3-phosphate O-acyltransferase (EC 2.3.1.51), encoded by ERR2230102.contigs.RAST.CDS.1385.
- CTP + H+ + 1,2-dianteisopentadecanoyl-sn-glycerol 3-phosphate (12-methyl-tetradecanoyl, anteiso-C15) => CDP-1,2-dianteisopentadecanoylglycerol (12-methyl-tetradecanoyl, anteiso-C15) + Diphosphate in the cytosol. anteisopentadecanoyl-phosphatidate cytidylyltransferase (EC 2.7.7.41), encoded by ERR2230102.contigs.RAST.CDS.1568.
- CDP-1,2-dianteisopentadecanoylglycerol (12-methyl-tetradecanoyl, anteiso-C15) + Glycerol 3-phosphate => CMP + H+ + Phosphatidylglycerophosphate (12-methyl-tetradecanoyl, anteiso-C15) in the cytosol. anteisopentadecanoyl-CDPdiacylglycerolsn-glycerol-3-phosphate 3-phosphatidyltransferase (EC 2.7.8.5), encoded by ERR2230102.contigs.RAST.CDS.1367 or ERR2230102.contigs.RAST.CDS.1344.
- fa12coa,Anteiso-C17:0 CoA Anteisoheptadecanoyl-CoA + Glycerol 3-phosphate => 1-anteisoheptadecanoyl-sn-glycerol 3-phosphate (14-methyl-hexadecanoyl, anteiso-C17) + CoA in the cytosol. anteisoheptadecanoyl-glycerol-3-phosphate O-acyltransferase (EC 2.3.1.15), encoded by ERR2230102.contigs.RAST.CDS.1381 and ERR2230102.contigs.RAST.CDS.74.
- 1-anteisoheptadecanoyl-sn-glycerol 3-phosphate (14-methyl-hexadecanoyl, anteiso-C17) + fa12coa,Anteiso-C17:0 CoA Anteisoheptadecanoyl-CoA => CoA + 1,2-dianteisoheptadecanoyl-sn-glycerol 3-phosphate (14-methyl-hexadecanoyl, anteiso-C17) in the cytosol. anteisoheptadecanoyl-1-acylglycerol-3-phosphate O-acyltransferase (EC 2.3.1.51), encoded by ERR2230102.contigs.RAST.CDS.1385.
- CTP + H+ + 1,2-dianteisoheptadecanoyl-sn-glycerol 3-phosphate (14-methyl-hexadecanoyl, anteiso-C17) => CDP-1,2-dianteisoheptadecanoylglycerol (14-methyl-hexadecanoyl, anteiso-C17) + Diphosphate in the cytosol. anteisoheptadecanoyl-phosphatidate cytidylyltransferase (EC 2.7.7.41), encoded by ERR2230102.contigs.RAST.CDS.1568.
- CDP-1,2-dianteisoheptadecanoylglycerol (14-methyl-hexadecanoyl, anteiso-C17) + Glycerol 3-phosphate => CMP + H+ + Phosphatidylglycerophosphate (14-methyl-hexadecanoyl, anteiso-C17) in the cytosol. anteisoheptadecanoyl-CDPdiacylglycerolsn-glycerol-3-phosphate 3-phosphatidyltransferase (EC 2.7.8.5), encoded by ERR2230102.contigs.RAST.CDS.1367 or ERR2230102.contigs.RAST.CDS.1344.
- H2O + Phosphatidylglycerophosphate (14-methyl-hexadecanoyl, anteiso-C17) => Phosphatidylglycerol (14-methyl-hexadecanoyl, anteiso-C17) + phosphate in the cytosol. anteisoheptadecanoyl-Phosphatidylglycerophosphate phosphohydrolase (EC 3.1.3.27), no gene assigned.
- CDP-1,2-dianteisoheptadecanoylglycerol (14-methyl-hexadecanoyl, anteiso-C17) + L-serine => CMP + H+ + Phosphatidylserine (14-methyl-hexadecanoyl, anteiso-C17) in the cytosol. anteisoheptadecanoyl-CDPdiacylglycerol-serine O-phosphatidyltransferase (EC 2.7.8.8), no gene assigned.
- H+ + Phosphatidylserine (14-methyl-hexadecanoyl, anteiso-C17) => CO2 + Phosphatidylethanolamine (14-methyl-hexadecanoyl, anteiso-C17) in the cytosol. anteisoheptadecanoyl-phosphatidylserine decarboxylase (EC 4.1.1.65), no gene assigned.
- Glycerol 3-phosphate + H+ + fa1coa,Iso-C14:0 CoA Isotetradecanoyl-CoA => 1-isotetradecanoyl-sn-glycerol 3-phosphate (12-methyl-tridecanoyl, iso-C14) + CoA in the cytosol. isotetradecanoyl-glycerol-3-phosphate O-acyltransferase (EC 2.3.1.15), encoded by ERR2230102.contigs.RAST.CDS.74 and ERR2230102.contigs.RAST.CDS.1381.
- 1-isotetradecanoyl-sn-glycerol 3-phosphate (12-methyl-tridecanoyl, iso-C14) + fa1coa,Iso-C14:0 CoA Isotetradecanoyl-CoA => CoA + H+ + 1,2-diisotetradecanoyl-sn-glycerol 3-phosphate (12-methyl-tridecanoyl, iso-C14) in the cytosol. isotetradecanoyl-1-acylglycerol-3-phosphate O-acyltransferase (EC 2.3.1.51), encoded by ERR2230102.contigs.RAST.CDS.1385.
- CTP + H+ + 1,2-diisotetradecanoyl-sn-glycerol 3-phosphate (12-methyl-tridecanoyl, iso-C14) => CDP-1,2-diisotetradecanoylglycerol (12-methyl-tridecanoyl, iso-C14) + Diphosphate in the cytosol. isotetradecanoyl-phosphatidate cytidylyltransferase (EC 2.7.7.41), encoded by ERR2230102.contigs.RAST.CDS.1568.
- CDP-1,2-diisotetradecanoylglycerol (12-methyl-tridecanoyl, iso-C14) + Glycerol 3-phosphate => CMP + H+ + Phosphatidylglycerophosphate (12-methyltridecanoyl, iso-C14) in the cytosol. isotetradecanoyl-CDPdiacylglycerolsn-glycerol-3-phosphate 3-phosphatidyltransferase (EC 2.7.8.5), encoded by ERR2230102.contigs.RAST.CDS.1344 or ERR2230102.contigs.RAST.CDS.1367.
- Glycerol 3-phosphate + H+ + fa3coa,Iso-C15:0 CoA Isopentadecanoyl-CoA => 1-isopentadecanoyl-sn-glycerol 3-phosphate (13-methyl-tetradecanoyl, iso-C15) + CoA in the cytosol. isopentadecanoyl-glycerol-3-phosphate O-acyltransferase (EC 2.3.1.15), encoded by ERR2230102.contigs.RAST.CDS.74 and ERR2230102.contigs.RAST.CDS.1381.
- 1-isopentadecanoyl-sn-glycerol 3-phosphate (13-methyl-tetradecanoyl, iso-C15) + fa3coa,Iso-C15:0 CoA Isopentadecanoyl-CoA => CoA + H+ + 1,2-diisopentadecanoyl-sn-glycerol 3-phosphate (13-methyl-tetradecanoyl, iso-C15) in the cytosol. isopentadecanoyl-1-acylglycerol-3-phosphate O-acyltransferase (EC 2.3.1.51), encoded by ERR2230102.contigs.RAST.CDS.1385.
- CTP + H+ + 1,2-diisopentadecanoyl-sn-glycerol 3-phosphate (13-methyl-tetradecanoyl, iso-C15) => CDP-1,2-diisopentadecanoylglycerol (13-methyl-tetradecanoyl, iso-C15) + Diphosphate in the cytosol. isopentadecanoyl-phosphatidate cytidylyltransferase (EC 2.7.7.41), encoded by ERR2230102.contigs.RAST.CDS.1568.
- CDP-1,2-diisopentadecanoylglycerol (13-methyl-tetradecanoyl, iso-C15) + Glycerol 3-phosphate => CMP + H+ + Phosphatidylglycerophosphate (13-methyltetradecanoyl, iso-C15) in the cytosol. isopentadecanoyl-CDPdiacylglycerolsn-glycerol-3-phosphate 3-phosphatidyltransferase (EC 2.7.8.5), encoded by ERR2230102.contigs.RAST.CDS.1344 or ERR2230102.contigs.RAST.CDS.1367.
- Glycerol 3-phosphate + H+ + fa6coa,Iso-C16:0 CoA Isohexadecanoyl-CoA => 1-isohexadecanoyl-sn-glycerol 3-phosphate (14-methyl-pentadecanoyl, iso-C16) + CoA in the cytosol. isohexadecanoyl-glycerol-3-phosphate O-acyltransferase (EC 2.3.1.15), encoded by ERR2230102.contigs.RAST.CDS.74 and ERR2230102.contigs.RAST.CDS.1381.
- 1-isohexadecanoyl-sn-glycerol 3-phosphate (14-methyl-pentadecanoyl, iso-C16) + fa6coa,Iso-C16:0 CoA Isohexadecanoyl-CoA => CoA + H+ + 1,2-diisohexadecanoyl-sn-glycerol 3-phosphate (14-methyl-pentadecanoyl, iso-C16) in the cytosol. isohexadecanoyl-1-acylglycerol-3-phosphate O-acyltransferase (EC 2.3.1.51), encoded by ERR2230102.contigs.RAST.CDS.1385.
- CTP + H+ + 1,2-diisohexadecanoyl-sn-glycerol 3-phosphate (14-methyl-pentadecanoyl, iso-C16) => CDP-1,2-diisohexadecanoylglycerol (14-methyl-pentadecanoyl, iso-C16) + Diphosphate in the cytosol. isohexadecanoyl-phosphatidate cytidylyltransferase (EC 2.7.7.41), encoded by ERR2230102.contigs.RAST.CDS.1568.
- CDP-1,2-diisohexadecanoylglycerol (14-methyl-pentadecanoyl, iso-C16) + Glycerol 3-phosphate => CMP + H+ + Phosphatidylglycerophosphate (14-methylpentadecanoyl, iso-C16) in the cytosol. isohexadecanoyl-CDPdiacylglycerolsn-glycerol-3-phosphate 3-phosphatidyltransferase (EC 2.7.8.5), encoded by ERR2230102.contigs.RAST.CDS.1367 or ERR2230102.contigs.RAST.CDS.1344.
- Glycerol 3-phosphate + fa11coa, Iso-C17:0 CoA Isoheptadecanoyl-CoA => 1-isoheptadecanoyl-sn-glycerol 3-phosphate (15-methyl-hexadecanoyl, iso-C17) + CoA in the cytosol. isoheptadecanoyl-glycerol-3-phosphate O-acyltransferase (EC 2.3.1.15), encoded by ERR2230102.contigs.RAST.CDS.1381 and ERR2230102.contigs.RAST.CDS.74.
- 1-isoheptadecanoyl-sn-glycerol 3-phosphate (15-methyl-hexadecanoyl, iso-C17) + fa11coa, Iso-C17:0 CoA Isoheptadecanoyl-CoA => CoA + 1,2-diisoheptadecanoyl-sn-glycerol 3-phosphate (15-methyl-hexadecanoyl, iso-C17) in the cytosol. isoheptadecanoyl-1-acylglycerol-3-phosphate O-acyltransferase (EC 2.3.1.51), encoded by ERR2230102.contigs.RAST.CDS.1385.
- CTP + H+ + 1,2-diisoheptadecanoyl-sn-glycerol 3-phosphate (15-methyl-hexadecanoyl, iso-C17) => CDP-1,2-diisoheptadecanoylglycerol (15-methyl-hexadecanoyl, iso-C17) + Diphosphate in the cytosol. isoheptadecanoyl-phosphatidate cytidylyltransferase (EC 2.7.7.41), encoded by ERR2230102.contigs.RAST.CDS.1568.
- CDP-1,2-diisoheptadecanoylglycerol (15-methyl-hexadecanoyl, iso-C17) + Glycerol 3-phosphate => CMP + H+ + Phosphatidylglycerophosphate (15-methyl-hexadecanoyl, iso-C17) in the cytosol. isoheptadecanoyl-CDPdiacylglycerolsn-glycerol-3-phosphate 3-phosphatidyltransferase (EC 2.7.8.5), encoded by ERR2230102.contigs.RAST.CDS.1344 or ERR2230102.contigs.RAST.CDS.1367.
- H2O + Phosphatidylglycerophosphate (15-methyl-hexadecanoyl, iso-C17) => Phosphatidylglycerol (15-methyl-hexadecanoyl, iso-C17) + phosphate in the cytosol. isoheptadecanoyl-Phosphatidylglycerophosphate phosphohydrolase (EC 3.1.3.27), no gene assigned.
- CDP-1,2-diisoheptadecanoylglycerol (15-methyl-hexadecanoyl, iso-C17) + L-serine => CMP + H+ + Phosphatidylserine (15-methyl-hexadecanoyl, iso-C17) in the cytosol. isoheptadecanoyl-CDPdiacylglycerol-serine O-phosphatidyltransferase (EC 2.7.8.8), no gene assigned.
- H+ + Phosphatidylserine (15-methyl-hexadecanoyl, iso-C17) => CO2 + Phosphatidylethanolamine (15-methyl-hexadecanoyl, iso-C17) in the cytosol. isoheptadecanoyl-phosphatidylserine decarboxylase (EC 4.1.1.65), no gene assigned.
- CTP + Glycerol 3-phosphate + H+ => CDPglycerol + Diphosphate in the cytosol. glycerol-3-phosphate cytidylyltransferase (EC 2.7.7.39), encoded by ERR2230102.contigs.RAST.CDS.1509.
- Glycerol 3-phosphate + NAD+ <=> Dihydroxyacetone phosphate + H+ + NADH in the cytosol. Glycerol-3-Phosphate Dehydrogenase (NAD) (EC 1.1.1.94), encoded by ERR2230102.contigs.RAST.CDS.1380.
- Glycerol 3-phosphate + NADP+ => Dihydroxyacetone phosphate + H+ + NADPH in the cytosol. glycerol-3-phosphate dehydrogenase (NADP) (EC 1.1.1.94), encoded by ERR2230102.contigs.RAST.CDS.1380.
- CDP-1,2-dioctadecanoylglycerol + L-serine => CMP + H+ + phosphatidylserine (dioctadecanoyl, n-C18:0) in the cytosol. Phosphatidylserine syntase (n-C18:0) (EC 2.7.8.8), no gene assigned.
- H+ + phosphatidylserine (dioctadecanoyl, n-C18:0) => CO2 + phosphatidylethanolamine (dioctadecanoyl, n-C18:0) in the cytosol. Phosphatidylserine decarboxylase (n-C18:0) (EC 4.1.1.65), no gene assigned.
- Acetyl-CoA + H2O + 2,3,4,5-Tetrahydrodipicolinate <=> N Acetyl L 2 amino 6 oxopimelate + CoA in the cytosol. apolipoprotein N acyl transferase (EC 2.3.1.-), encoded by ERR2230102.contigs.RAST.CDS.240.
- 1,2-Diacyl-sn-glycerol (didodecanoyl, n-C12:0) + ATP => ADP + H+ + 1,2-didodecanoyl-sn-glycerol 3-phosphate in the cytosol. diacylglycerol kinase (n-C12:0) (EC 2.7.1.107), encoded by ERR2230102.contigs.RAST.CDS.1334.
- 1,2-Diacyl-sn-glycerol (ditetradecanoyl, n-C14:0) + ATP => ADP + H+ + 1,2-ditetradecanoyl-sn-glycerol 3-phosphate in the cytosol. diacylglycerol kinase (n-C14:0) (EC 2.7.1.107), encoded by ERR2230102.contigs.RAST.CDS.1334.
- 1,2-Diacyl-sn-glycerol (ditetradec-7-enoyl, n-C14:1) + ATP => ADP + H+ + 1,2-ditetradec-7-enoyl-sn-glycerol 3-phosphate in the cytosol. diacylglycerol kinase (n-C14:1) (EC 2.7.1.107), encoded by ERR2230102.contigs.RAST.CDS.1334.
- 1,2-Diacyl-sn-glycerol (dihexadecanoyl, n-C16:0) + ATP => ADP + H+ + 1,2-dihexadecanoyl-sn-glycerol 3-phosphate in the cytosol. diacylglycerol kinase (n-C16:0) (EC 2.7.1.107), encoded by ERR2230102.contigs.RAST.CDS.1334.
- 1,2-Diacyl-sn-glycerol (dihexadec-9-enoyl, n-C16:1) + ATP => ADP + H+ + 1,2-dihexadec-9-enoyl-sn-glycerol 3-phosphate in the cytosol. diacylglycerol kinase (n-C16:1) (EC 2.7.1.107), encoded by ERR2230102.contigs.RAST.CDS.1334.
- 1,2-Diacyl-sn-glycerol (dioctadecanoyl, n-C18:0) + ATP => ADP + H+ + 1,2-dioctadecanoyl-sn-glycerol 3-phosphate in the cytosol. diacylglycerol kinase (n-C18:0) (EC 2.7.1.107), encoded by ERR2230102.contigs.RAST.CDS.1334.
- 1,2-Diacyl-sn-glycerol (dioctadec-11-enoyl, n-C18:1) + ATP => ADP + H+ + 1,2-dioctadec-11-enoyl-sn-glycerol 3-phosphate in the cytosol. diacylglycerol kinase (n-C18:1) (EC 2.7.1.107), encoded by ERR2230102.contigs.RAST.CDS.1334.
- 1,2-Dianteisoheptadecanoyl-sn-glycerol + ATP => ADP + H+ + 1,2-dianteisoheptadecanoyl-sn-glycerol 3-phosphate (14-methyl-hexadecanoyl, anteiso-C17) in the cytosol. anteisoheptadecanoyl-Diacylglycerol kinase (EC 2.7.1.107), encoded by ERR2230102.contigs.RAST.CDS.1334.
- 1,2-Dianteisopentadecanoyl-sn-glycerol + ATP => ADP + H+ + 1,2-dianteisopentadecanoyl-sn-glycerol 3-phosphate (12-methyl-tetradecanoyl, anteiso-C15) in the cytosol. anteisopentadecanoyl-Diacylglycerol kinase (EC 2.7.1.107), encoded by ERR2230102.contigs.RAST.CDS.1334.
- 1,2-Diisoheptadecanoyl-sn-glycerol + ATP => ADP + H+ + 1,2-diisoheptadecanoyl-sn-glycerol 3-phosphate (15-methyl-hexadecanoyl, iso-C17) in the cytosol. isoheptadecanoyl-Diacylglycerol kinase (EC 2.7.1.107), encoded by ERR2230102.contigs.RAST.CDS.1334.
- 1,2-Diisohexadecanoyl-sn-glycerol + ATP => ADP + H+ + 1,2-diisohexadecanoyl-sn-glycerol 3-phosphate (14-methyl-pentadecanoyl, iso-C16) in the cytosol. isohexadecanoyl-Diacylglycerol kinase (EC 2.7.1.107), encoded by ERR2230102.contigs.RAST.CDS.1334.
- 1,2-Diisopentadecanoyl-sn-glycerol + ATP => ADP + H+ + 1,2-diisopentadecanoyl-sn-glycerol 3-phosphate (13-methyl-tetradecanoyl, iso-C15) in the cytosol. isopentadecanoyl-Diacylglycerol kinase (EC 2.7.1.107), encoded by ERR2230102.contigs.RAST.CDS.1334.
- 1,2-Diisotetradecanoyl-sn-glycerol + ATP => ADP + H+ + 1,2-diisotetradecanoyl-sn-glycerol 3-phosphate (12-methyl-tridecanoyl, iso-C14) in the cytosol. isotetradecanoyl-Diacylglycerol kinase (EC 2.7.1.107), encoded by ERR2230102.contigs.RAST.CDS.1334.

Genes: ERR2230102.contigs.RAST.CDS.1803, ERR2230102.contigs.RAST.CDS.1385, ERR2230102.contigs.RAST.CDS.240, ERR2230102.contigs.RAST.CDS.1334, ERR2230102.contigs.RAST.CDS.1568, ERR2230102.contigs.RAST.CDS.1381, ERR2230102.contigs.RAST.CDS.74, ERR2230102.contigs.RAST.CDS.1509, ERR2230102.contigs.RAST.CDS.1380, ERR2230102.contigs.RAST.CDS.934, ERR2230102.contigs.RAST.CDS.1914, ERR2230102.contigs.RAST.CDS.933, ERR2230102.contigs.RAST.CDS.691, ERR2230102.contigs.RAST.CDS.1344, ERR2230102.contigs.RAST.CDS.1367

Subsystem: Glycerophospholipid metabolism